Protein homeostasis > protein quality control > Hsp90 chaperone system
Setaria italica, MapMan bin assignment (PLAZA 5.0)

Identifier: 19.1.6
Parent bin: Protein homeostasis > protein quality control
Child terms with annotated genes: Protein homeostasis > protein quality control > Hsp90 chaperone system > chaperone (Hsp90) (9); Protein homeostasis > protein quality control > Hsp90 chaperone system > Hsp90-co-chaperone (P23) (3); Protein homeostasis > protein quality control > Hsp90 chaperone system > Hsp90-co-chaperone (SGT1) (3)

Protein homeostasis > protein quality control > Hsp90 chaperone system > chaperone (Hsp90) (9):
Seita.4G281500, Seita.6G191100, Seita.2G241600, Seita.6G200300, Seita.3G351500, Seita.6G200200, Seita.2G071900, Seita.7G009200, Seita.6G200000

Protein homeostasis > protein quality control > Hsp90 chaperone system > Hsp90-co-chaperone (P23) (3):
- Seita.9G151900
- Seita.6G124400
- Seita.9G383800

Protein homeostasis > protein quality control > Hsp90 chaperone system > Hsp90-co-chaperone (SGT1) (3):
Seita.5G097100, Seita.5G231100, Seita.5G233000
